Cytoskeleton organisation > microfilament network > actin polymerisation > actin-depolymerizing factor (ADF)
Brachypodium distachyon, MapMan bin assignment (PLAZA 5.0)

Identifier: 20.2.2.8
Parent bin: Cytoskeleton organisation > microfilament network > actin polymerisation

Genes assigned to this bin (9):
LOC100838034, LOC100828999, LOC100835882, LOC100835958, LOC100839676, LOC100831996, LOC100843703, LOC100846407, LOC100826202
